A KEGG organism pathway
Organism: Providencia hangzhouensis (Prokaryotes > Bacteria > Enterobacteria > Providencia)
Derived from the reference map by orthology, which does not show that the pathway is active here.

Reaction sequence 1:
1. Phosphoenolpyruvate + D-Erythrose 4-phosphate => 2-Dehydro-3-deoxy-D-arabino-heptonate 7-phosphate. Phosphoenolpyruvate + D-Erythrose 4-phosphate + H2O <=> 2-Dehydro-3-deoxy-D-arabino-heptonate 7-phosphate + Orthophosphate (R01826, EC 2.5.1.54). Catalysed by 3-deoxy-7-phosphoheptulonate synthase: PZ638_00320, PZ638_04535, PZ638_12390, aroG (PZ638_15150).
2. 2-Dehydro-3-deoxy-D-arabino-heptonate 7-phosphate => 3-Dehydroquinate. 2-Dehydro-3-deoxy-D-arabino-heptonate 7-phosphate <=> 3-Dehydroquinate + Orthophosphate (R03083, EC 4.2.3.4). Catalysed by 3-dehydroquinate synthase: aroB (PZ638_00425).
3. 3-Dehydroquinate <=> 3-Dehydroshikimate. 3-Dehydroquinate <=> 3-Dehydroshikimate + H2O (R03084, EC 4.2.1.10). Catalysed by 3-dehydroquinate dehydratase II: aroQ (PZ638_17095).
4. 3-Dehydroshikimate <=> Shikimate. Shikimate + NADP+ <=> 3-Dehydroshikimate + NADPH + H+ (R02413, EC 1.1.1.25). Catalysed by shikimate dehydrogenase: aroE (PZ638_19740).
5. Shikimate => Shikimate 3-phosphate. ATP + Shikimate <=> ADP + Shikimate 3-phosphate (R02412, EC 2.7.1.71). Catalysed by shikimate kinase: aroK (PZ638_00430), aroL (PZ638_04435).
6. Shikimate 3-phosphate <=> 5-O-(1-Carboxyvinyl)-3-phosphoshikimate. Phosphoenolpyruvate + Shikimate 3-phosphate <=> Orthophosphate + 5-O-(1-Carboxyvinyl)-3-phosphoshikimate (R03460, EC 2.5.1.19). Catalysed by 3-phosphoshikimate 1-carboxyvinyltransferase: aroA (PZ638_14280).
7. 5-O-(1-Carboxyvinyl)-3-phosphoshikimate => Chorismate. 5-O-(1-Carboxyvinyl)-3-phosphoshikimate <=> Chorismate + Orthophosphate (R01714, EC 4.2.3.5). Catalysed by chorismate synthase: aroC (PZ638_07920).

Reaction sequence 2:
1. Chorismate => Anthranilate. Chorismate + Ammonia <=> Anthranilate + Pyruvate + H2O (R00985, EC 4.1.3.27). Catalysed by anthranilate synthase component I: PZ638_10335; anthranilate synthase component II: PZ638_10330. Alternatively: Chorismate + L-Glutamine <=> Anthranilate + Pyruvate + L-Glutamate (R00986, EC 4.1.3.27). Catalysed by anthranilate synthase component I: PZ638_10335; anthranilate synthase component II: PZ638_10330.
2. Anthranilate <=> N-(5-Phospho-D-ribosyl)anthranilate. N-(5-Phospho-D-ribosyl)anthranilate + Diphosphate <=> Anthranilate + 5-Phospho-alpha-D-ribose 1-diphosphate (R01073, EC 2.4.2.18). Catalysed by anthranilate phosphoribosyltransferase: trpD (PZ638_10325).
3. N-(5-Phospho-D-ribosyl)anthranilate <=> 1-(2-Carboxyphenylamino)-1-deoxy-D-ribulose 5-phosphate (R03509, EC 5.3.1.24). Catalysed by indole-3-glycerol phosphate synthase / phosphoribosylanthranilate isomerase: trpCF (PZ638_10320).
4. 1-(2-Carboxyphenylamino)-1-deoxy-D-ribulose 5-phosphate <=> Indoleglycerol phosphate. 1-(2-Carboxyphenylamino)-1-deoxy-D-ribulose 5-phosphate <=> Indoleglycerol phosphate + CO2 + H2O (R03508, EC 4.1.1.48). Catalysed by indole-3-glycerol phosphate synthase / phosphoribosylanthranilate isomerase: trpCF.
5. Indoleglycerol phosphate <=> L-Tryptophan. L-Serine + Indoleglycerol phosphate <=> L-Tryptophan + D-Glyceraldehyde 3-phosphate + H2O (R02722, EC 4.2.1.20). Catalysed by tryptophan synthase alpha chain: trpA (PZ638_10310); tryptophan synthase beta chain: trpB (PZ638_10315).

Reaction sequence 3:
1. Chorismate <=> Prephenate (R01715, EC 5.4.99.5). Catalysed by chorismate mutase / prephenate dehydratase: pheA (PZ638_04550); chorismate mutase / prephenate dehydrogenase: tyrA (PZ638_04540).
2. Prephenate => Phenylpyruvate. Prephenate <=> Phenylpyruvate + H2O + CO2 (R01373, EC 4.2.1.51). Catalysed by chorismate mutase / prephenate dehydratase: pheA.
3. Phenylpyruvate <=> L-Phenylalanine. L-Phenylalanine + 2-Oxoglutarate <=> Phenylpyruvate + L-Glutamate (R00694, EC 2.6.1.1, 2.6.1.57, 2.6.1.9). Catalysed by aspartate aminotransferase: PZ638_14190; histidinol-phosphate aminotransferase: PZ638_09310, hisC (PZ638_14650); aromatic-amino-acid transaminase: PZ638_02560.

Reaction sequence 4:
1. Chorismate <=> Prephenate. Reaction R01715 (pheA, tyrA), as in step 1 of reaction sequence 3.
2. Prephenate <=> 3-(4-Hydroxyphenyl)pyruvate. Prephenate + NAD+ <=> 3-(4-Hydroxyphenyl)pyruvate + CO2 + NADH + H+ (R01728, EC 1.3.1.12). Catalysed by chorismate mutase / prephenate dehydrogenase: tyrA.
3. 3-(4-Hydroxyphenyl)pyruvate <=> L-Tyrosine. L-Tyrosine + 2-Oxoglutarate <=> 3-(4-Hydroxyphenyl)pyruvate + L-Glutamate (R00734, EC 2.6.1.1, 2.6.1.57, 2.6.1.9). Catalysed by aspartate aminotransferase: PZ638_14190; histidinol-phosphate aminotransferase: PZ638_09310, hisC; aromatic-amino-acid transaminase: PZ638_02560.

Further reactions:
- Prephenate => L-Arogenate. Oxaloacetate + L-Arogenate <=> L-Aspartate + Prephenate (R01731, EC 2.6.1.57). Catalysed by aromatic-amino-acid transaminase: PZ638_02560.
- L-Arogenate => L-Phenylalanine. L-Arogenate <=> L-Phenylalanine + H2O + CO2 (R00691, EC 4.2.1.51). Catalysed by chorismate mutase / prephenate dehydratase: pheA.
- Indoleglycerol phosphate <=> Indole. Indoleglycerol phosphate <=> Indole + D-Glyceraldehyde 3-phosphate (R02340, EC 4.2.1.20). Catalysed by tryptophan synthase alpha chain: trpA; tryptophan synthase beta chain: trpB.
- Indole => L-Tryptophan. L-Serine + Indole <=> L-Tryptophan + H2O (R00674, EC 4.2.1.20). Catalysed by tryptophan synthase alpha chain: trpA; tryptophan synthase beta chain: trpB.

This pathway is Phenylalanine, tyrosine and tryptophan biosynthesis - Providencia hangzhouensis.
KEGG pathway phag00400
Class: Metabolism > Amino acid metabolism

Modules complete in this genome:
- Shikimate pathway, phosphoenolpyruvate + erythrose-4P => chorismate (M00022)
- Tryptophan biosynthesis, chorismate => tryptophan (M00023)
- Phenylalanine biosynthesis, chorismate => phenylpyruvate => phenylalanine (M00024)
- Tyrosine biosynthesis, chorismate => HPP => tyrosine (M00025)
